Path2Models BMID000000140301: Reactions with no subsystem (part 1 of 2)
Organism: Borrelia recurrentis (strain A1)
193 reactions and 105 genes.

reaction | equation | compartment | EC | gene rule | PMID
MNXR20792_i | (S)-4,5-dihydroxypentane-2,3-dione <-> (2S,4S)-2-methyl-2,4-dihydroxydihydrofuran-3-one | intracellular | - | - | -
MNXR20794_i | H2O + (2S,4S)-2-methyl-2,4-dihydroxydihydrofuran-3-one <-> (2S,4S)-2-methyl-2,3,3,4-tetrahydroxytetrahydrofuran | intracellular | - | - | -
MNXR22349_i | NADH(2-) + H2O <-> (6R)-6beta-hydroxy-1,4,5,6-tetrahydronicotinamide adenine dinucleotide | intracellular | - | - | -
MNXR62124_i | (S)-4,5-dihydroxypentane-2,3-dione <-> (2R,4S)-2-methyl-2,4-dihydroxydihydrofuran-3-one | intracellular | - | - | -
MNXR62125_i | H2O + (2R,4S)-2-methyl-2,4-dihydroxydihydrofuran-3-one <-> (2R,4S)-2-methyltetrahydrofuran-2,3,3,4-tetrol | intracellular | - | - | -
MNXR22348_i | NADH(2-) + H2O <-> (6S)-6beta-hydroxy-1,4,5,6-tetrahydronicotinamide adenine dinucleotide | intracellular | - | - | -
MNXR63219_i | H(+) + a 2(R)-hydroperoxy fatty acid <-> CO(2) + H2O + fatty aldehyde | intracellular | - | - | -
R09094 | H(+) + formate <-> CO(2) + H2 | intracellular | - | - | -
MNXR20389_i | glycine + a [glycine-cleavage complex H protein] N6-lipoyl-L-lysine <-> a [glycine-cleavage complex H protein] N6-aminomethyldihydrolipoyl-L-lysine + CO(2) | intracellular | 1.4.4.2 | - | -
MNXR20390_i | a [glycine-cleavage complex H protein] N6-aminomethyldihydrolipoyl-L-lysine + (6S)-5,6,7,8-tetrahydrofolate <-> a [glycine-cleavage complex H protein] N6-dihydrolipoyl-L-lysine + NH4(+) + (6R)-5,10-methylenetetrahydrofolate | intracellular | 2.1.2.10 | - | -
MNXR23378_i | H(+) + NADH(2-) + a [glycine-cleavage complex H protein] N6-lipoyl-L-lysine <-> a [glycine-cleavage complex H protein] N6-dihydrolipoyl-L-lysine + NAD(+) | intracellular | 1.8.1.4 | - | -
RXN-13872 | NAD(+) <-> cyclic ADP-ribose: C15H20N5O13P2 + nicotinamide | intracellular | - | - | -
RXN-13873 | cyclic ADP-ribose: C15H20N5O13P2 + H2O <-> ADP-D-ribose + H(+) | intracellular | - | - | -
MNXR22345_i | H(+) + NADH(2-) + 3-[(3aS,4S,5R,7aS)-5-hydroxy-7a-methyl-1-oxo-octahydro-1H-inden-4-yl]-3-oxopropanoyl-CoA <-> NAD(+) + 3-[(3aS,4S,5R,7aS)-5-hydroxy-7a-methyl-1-oxo-octahydro-1H-inden-4-yl]-3-hydroxypropanoyl-CoA | intracellular | 1.1.1.35 | - | -
MNXR22344_i | H2O + (2E)-3-[(3aS,4S,5R,7aS)-5-hydroxy-7a-methyl-1-oxo-octahydro-1H-inden-4-yl]prop-2-enoyl-CoA <-> 3-[(3aS,4S,5R,7aS)-5-hydroxy-7a-methyl-1-oxo-octahydro-1H-inden-4-yl]-3-hydroxypropanoyl-CoA | intracellular | 4.2.1.- | - | -
MNXR62675_i | H(+) + NADH(2-) + propanoyl-CoA <-> CoA + NAD(+) + propanal | intracellular | 1.2.1.- | - | -
MNXR61938_i | DNA + NAD(+) + (deoxynucleotides)(m) <-> AMP + beta-nicotinamide D-ribonucleotide + (deoxynucleotides)(m) | intracellular | 6.5.1.2 | MetaCyc_GJIA_557_MONOMER | -
MNXR24226_i | H(+) + NH4(+) <-> NH4(+) | intracellular | - | - | -
MNXR62931_i | H(+) + 2-iminoacetate + H2O <-> NH4(+) + glyoxylate | intracellular | 1.4.3.19 | - | -
R07641 | 2 H(+) + carbamoyl phosphate(2-) + 2 ADP + phosphate <-> NH4(+) + 2 ATP + bicarbonate | intracellular | 6.3.4.16, 6.3.5.5 | - | -
MNXR6776_i | oxaloacetate + phosphate <-> bicarbonate + phosphoenolpyruvate | intracellular | 4.1.1.31 | - | -
MNXR61613_i | pyruvate + 3'-phospho-L-histidine <-> a [protein]-L-histidine + phosphoenolpyruvate | intracellular | 2.7.3.9 | MetaCyc_GJIA_563_MONOMER | -
MNXR62005_i | 3'-phospho-L-histidine + alpha-lactose <-> lactose 6-phosphate + a [protein]-L-histidine | intracellular | 2.7.1.69 | MetaCyc_GJIA_1125_MONOMER or MetaCyc_GJIA_406_MONOMER or MetaCyc_GJIA_564_MONOMER or MetaCyc_GJIA_636_MONOMER or MetaCyc_GJIA_651_MONOMER or MetaCyc_GJIA_836_MONOMER | -
MNXR61950_i | H2O + a [protein]-L-histidine + D-fructofuranose 1-phosphate(2-) <-> keto-D-fructose + 3'-phospho-L-histidine | intracellular | 2.7.1.69 | MetaCyc_GJIA_1125_MONOMER or MetaCyc_GJIA_406_MONOMER or MetaCyc_GJIA_564_MONOMER or MetaCyc_GJIA_636_MONOMER or MetaCyc_GJIA_651_MONOMER or MetaCyc_GJIA_836_MONOMER | -
MNXR61610_i | sucrose + 3'-phospho-L-histidine <-> a [protein]-L-histidine + sugar phosphate | intracellular | 2.7.1.69 | MetaCyc_GJIA_1125_MONOMER or MetaCyc_GJIA_406_MONOMER or MetaCyc_GJIA_564_MONOMER or MetaCyc_GJIA_636_MONOMER or MetaCyc_GJIA_651_MONOMER or MetaCyc_GJIA_836_MONOMER | -
MNXR61902_i | H2O + a [protein]-L-glutamine <-> NH4(+) + peptidyl-glutamate | intracellular | 3.5.1.44 | MetaCyc_GJIA_610_MONOMER | -
MNXR62022_i | methanol + peptidyl-glutamate <-> a protein-L-glutamate--O5-methyl-ester + H2O | intracellular | 3.1.1.61 | MetaCyc_GJIA_413_MONOMER or MetaCyc_GJIA_573_MONOMER | -
MNXR61903_i | S-adenosyl-L-methionine + peptidyl-glutamate <-> a protein-L-glutamate--O5-methyl-ester + S-adenosyl-L-homocysteine | intracellular | 2.1.1.80 | MetaCyc_GJIA_44_MONOMER or MetaCyc_GJIA_412_MONOMER | -
MNXR56999_i | H(+) + a 2'-O-methylguanosine18 in tRNA + S-adenosyl-L-homocysteine <-> S-adenosyl-L-methionine + a guanosine18 in tRNA | intracellular | 2.1.1.34 | MetaCyc_GJIA_55_MONOMER | -
MNXR24120_i | 2 H(+) + an epoxyqueuosine34 in tRNA + adenine + L-methionine zwitterion <-> a 7-aminomethyl-7-deazaguanosine34 in tRNA + S-adenosyl-L-methionine | intracellular | 2.4.99.17 | MetaCyc_GJIA_26_MONOMER | -
MNXR63854_i | 7-ammoniomethyl-7-deazaguanine + a guanine34 in tRNA <-> a 7-aminomethyl-7-deazaguanosine34 in tRNA + guanine | intracellular | 2.4.2.29 | MetaCyc_GJIA_820_MONOMER | -
MNXR62085_i | H(+) + queuine + a guanine34 in tRNA <-> guanine + queuosine at position 34 of a tRNA | intracellular | 2.4.2.29 | MetaCyc_GJIA_820_MONOMER | -
MNXR49556_i | an epoxyqueuosine34 in tRNA <-> queuosine at position 34 of a tRNA | intracellular | - | - | -
MNXR24172_i | H2O + guanosine <-> aldehydo-D-ribose + guanine | intracellular | 3.2.2.1 | - | -
MNXR24255_i | beta-D-ribose <-> aldehydo-D-ribose | intracellular | - | - | -
MNXR6175_i | H2O + uridine <-> uracil + aldehydo-D-ribose | intracellular | 3.2.2.3 | - | -
MNXR5507_i | H2O + cytidine <-> aldehydo-D-ribose + cytosine | intracellular | 3.2.2.- | - | -
MNXR20082_i | H2O + adenosine <-> adenine + aldehydo-D-ribose | intracellular | 3.2.2.7 | - | -
MNXR24137_i | uracil + an AP(apurinic or apyrimidinic) site created by glycosylic bond cleavage <-> a DNA with uracil | intracellular | 3.2.2.27 | MetaCyc_GJIA_56_MONOMER | -
MNXR57578_i | 2 H(+) + 2-iminoacetate + 5'-deoxyadenosine + L-methionine zwitterion + 4-methylphenol + an oxidized electron acceptor <-> S-adenosyl-L-methionine + AH2 + L-tyrosine zwitterion | intracellular | 4.1.99.19 | - | -
MNXR62680_i | AH2 + (2E)-3-[(3aS,4S,5R,7aS)-5-hydroxy-7a-methyl-1-oxo-octahydro-1H-inden-4-yl]prop-2-enoyl-CoA <-> 5-hydroxy-3-[(3aS,4S,5R,7aS)-7a-methyl-1,5-dioxo-octahydro-1H-inden-4-yl]propanoyl-CoA + an oxidized electron acceptor | intracellular | 1.3.99.- | - | -
MNXR22342_i | H(+) + NADPH + 3-[(3aS,4S,7aS)-7a-methyl-1,5-dioxo-octahydro-1H-inden-4-yl]propanoyl-CoA <-> 5-hydroxy-3-[(3aS,4S,5R,7aS)-7a-methyl-1,5-dioxo-octahydro-1H-inden-4-yl]propanoyl-CoA + NADP(+) | intracellular | 1.1.1.145 | - | -
MNXR63284_i | H(+) + NADPH + acetoacetyl-CoA <-> (R)-3-hydroxybutanoyl-CoA(4-) + NADP(+) | intracellular | 1.1.1.36 | - | -
MNXR5632_i | H(+) + oxalatosuccinate(3-) + NADPH <-> D-threo-isocitrate(3-) + NADP(+) | intracellular | 1.1.1.-, 1.1.1.42 | - | -
MNXR444_i | H2O + cis-aconitate(3-) <-> D-threo-isocitrate(3-) | intracellular | 4.2.1.3 | - | -
MNXR3069_i | D-threo-isocitrate(3-) + NADP(+) <-> CO(2) + 2-oxoglutarate + NADPH | intracellular | 1.1.1.42 | - | -
CoA:NADP+ oxidoreductase | H(+) + CoA-disulfide + NADPH <-> 2 CoA + NADP(+) | intracellular | 1.8.1.14 | MetaCyc_GJIA_734_MONOMER | -
MNXR49698_i | S-adenosyl-L-homocysteine + a methylated methyl acceptor <-> S-adenosyl-L-methionine + a demethylated methyl acceptor | intracellular | 2.1.1.- | - | -
R02961 | H(+) + DNA-6-Methyl-Amino-Purines + S-adenosyl-L-homocysteine <-> DNA-Adenines + S-adenosyl-L-methionine | intracellular | 2.1.1.72 | MetaCyc_GJIA_470_MONOMER | -
MNXR57541_i | H(+) + S-adenosyl-L-homocysteine + N1-methylguanine9 in tRNA <-> guanine9 in tRNA + S-adenosyl-L-methionine | intracellular | 2.1.1.221 | MetaCyc_GJIA_704_MONOMER | -
MNXR57540_i | H(+) + S-adenosyl-L-homocysteine + N1-methylguanine37 in tRNA <-> guanine37 in tRNA + S-adenosyl-L-methionine | intracellular | 2.1.1.228 | MetaCyc_GJIA_704_MONOMER | -
MNXR37313_i | beta-D-glucose 1-phosphate(2-) <-> alpha-D-glucose 1-phosphate(2-) | intracellular | - | - | -
MNXR62621_i | H(+) + Fe(2+) + hydrogen peroxide <-> Fe(3+) + H2O + hydroxyl | intracellular | - | - | -
MNXR62372_i | H(+) + 8-oxo-dGTP <-> dGTP(3-) + hydroxyl | intracellular | - | - | -
MNXR62371_i | H(+) + 8-oxo-GTP <-> GTP + hydroxyl | intracellular | - | - | -
MNXR24366_i | H2O + dGTP(3-) + an oxidized flavodoxin <-> a reduced flavodoxin + GTP | intracellular | - | - | -
MNXR24364_i | H2O + an oxidized flavodoxin + dUTP(3-) <-> UTP (3-) + a reduced flavodoxin | intracellular | - | - | -
MNXR24363_i | H2O + dCTP(3-) + an oxidized flavodoxin <-> a reduced flavodoxin + CTP(3-) | intracellular | - | - | -
MNXR24365_i | H2O + dATP + an oxidized flavodoxin <-> ATP + a reduced flavodoxin | intracellular | - | - | -
MNXR63932_i | H(+) + a 1,2-diacylglycerol-3-phosphate + CTP(3-) <-> diphosphate(3-) + a CDP-2,3,4-saturated-diacylglycerol | intracellular | 2.7.7.41 | MetaCyc_GJIA_121_MONOMER | -
MNXR63945_i | H(+) + diphosphate(3-) + GTP <-> H(+) + guanosine 3'-diphosphate 5'-triphosphate + H2O | intracellular | 3.1.7.2 | MetaCyc_GJIA_195_MONOMER | -
MNXR63935_i | Dimethylallyl diphosphate + polynucleotide <-> diphosphate(3-) + a tRNA containing N6-dimethylallyladenosine | intracellular | 2.5.1.75 | MetaCyc_GJIA_831_MONOMER | -
Deoxynucleoside triphosphate:DNA deoxynucleotidyltransferase | 2'-deoxyribonucleoside triphosphate + DNA <-> diphosphate(3-) + DNA | intracellular | 2.7.7.31, 2.7.7.49, 2.7.7.7 | MetaCyc_GJIA_438_MONOMER or MetaCyc_GJIA_457_MONOMER or MetaCyc_GJIA_466_MONOMER or MetaCyc_GJIA_553_MONOMER or MetaCyc_GJIA_585_MONOMER or MetaCyc_GJIA_772_MONOMER | -
MNXR61655_i | H2O + a RNA-DNA hybrid <-> DNA + a nucleoside monophosphate | intracellular | 3.1.26.4 | MetaCyc_GJIA_49_MONOMER | -
MNXR38001_i | a tRNA precursor with a 5' extension and a short 3' extension <-> a tRNA precursor with a 5' extension + a nucleoside monophosphate | intracellular | 3.1.13.5 | - | -
MNXR37944_i | a tRNA precursor with a 5' extension and a long 3' trailer <-> a tRNA precursor with a 5' extension + a nucleoside monophosphate | intracellular | 3.1.13.1 | MetaCyc_GJIA_762_MONOMER | -
MNXR24308_i | a tRNA precursor with a 5' extension <-> a single-stranded RNA + an uncharged tRNA | intracellular | 3.1.26.5 | MetaCyc_GJIA_442_MONOMER | -
MNXR19665_i | a tRNA precursor with a 5' extension and a short 3' extension <-> a single-stranded RNA + a tRNA precursor with a short 3' extension | intracellular | 3.1.26.5 | MetaCyc_GJIA_442_MONOMER | -
MNXR19663_i | RNase III mRNA processing substrate <-> RNase III processing product mRNA + 2 a single-stranded RNA | intracellular | 3.1.26.3 | MetaCyc_GJIA_710_MONOMER | -
MNXR38002_i | a tRNA precursor with a short 3' extension <-> an uncharged tRNA + a nucleoside monophosphate | intracellular | 3.1.13.5 | - | -
MNXR38000_i | ribonucleoside diphosphate + an uncharged tRNA <-> a tRNA precursor with a short 3' extension + phosphate | intracellular | 2.7.7.56 | MetaCyc_GJIA_711_MONOMER | -
MNXR37998_i | a tRNA precursor with a 5' extension and a long 3' trailer <-> a tRNA precursor with a 5' extension and a short 3' extension + a nucleoside monophosphate | intracellular | 3.1.13.1 | MetaCyc_GJIA_816_MONOMER | -
MNXR24313_i | a polycistronic tRNA precursor <-> a tRNA precursor with a 5' extension and a short 3' extension + a polycistronic tRNA precursor | intracellular | 3.1.26.12 | - | -
MNXR37999_i | ribonucleoside diphosphate + a tRNA precursor with a 5' extension <-> a tRNA precursor with a 5' extension and a short 3' extension + phosphate | intracellular | 2.7.7.56 | MetaCyc_GJIA_711_MONOMER | -
MNXR24306_i | a polycistronic tRNA precursor <-> a polycistronic tRNA precursor + a tRNA precursor with a 5' extension and a long 3' trailer | intracellular | 3.1.26.12 | - | -
MNXR36846_i | DNA <-> DNA + a nucleoside monophosphate | intracellular | 3.1.11.2 | MetaCyc_GJIA_534_MONOMER | -
MNXR61738_i | DNA + an alkylated nucleobase <-> an alkylated DNA + H2O | intracellular | 3.2.2.21 | MetaCyc_GJIA_425_MONOMER | -
MNXR55347_i | diphosphate(3-) + AMP + α-linolenoyl-CoA <-> CoA + ATP + alpha-linolenate | intracellular | 6.2.1.3 | MetaCyc_GJIA_140_MONOMER or MetaCyc_GJIA_597_MONOMER | -
MNXR61858_i | diphosphate(3-) + AMP + a 2,3,4-saturated fatty acyl CoA <-> CoA + ATP + a 2,3,4-saturated fatty acid | intracellular | 6.2.1.3 | MetaCyc_GJIA_140_MONOMER or MetaCyc_GJIA_597_MONOMER | -
MNXR62726_i | diphosphate(3-) + AMP + eicosapentaenoyl-CoA <-> CoA + all-cis-5,8,11,14,17-icosapentaenoate + ATP | intracellular | 6.2.1.3 | MetaCyc_GJIA_140_MONOMER or MetaCyc_GJIA_597_MONOMER | -
MNXR1994_i | caprate + CoA + ATP <-> diphosphate(3-) + AMP + decanoyl-CoA | intracellular | 6.2.1.3 | - | -
RXN66-483 | a 2-methyl branched 2,3,4-saturated fatty acid: + CoA + ATP <-> a 2-methyl branched 2,3,4-saturated fatty acyl-CoA: + diphosphate(3-) + AMP | intracellular | - | - | -
MNXR2015_i | diphosphate(3-) + AMP + linoleoyl-CoA(4-) <-> CoA + linoleate + ATP | intracellular | 6.2.1.3 | MetaCyc_GJIA_140_MONOMER or MetaCyc_GJIA_597_MONOMER | -
MNXR64141_i | diphosphate(3-) + AMP + a 3-methyl-branched 2,3,4-saturated fatty acyl-CoA <-> CoA + ATP + a 3-methyl-branched 2,3,4-saturated fatty acid | intracellular | 6.2.1.- | - | -
MNXR22988_i | diphosphate(3-) + AMP + acyl-CoA <-> CoA + ATP + oleate | intracellular | 6.2.1.3 | MetaCyc_GJIA_140_MONOMER or MetaCyc_GJIA_597_MONOMER | -
MNXR2010_i | diphosphate(3-) + AMP + oleoyl-CoA(4-) <-> CoA + ATP + oleate | intracellular | 6.2.1.3 | MetaCyc_GJIA_140_MONOMER or MetaCyc_GJIA_597_MONOMER | -
MNXR55353_i | diphosphate(3-) + (Z)-15-tetracosenoyl-CoA + AMP <-> CoA + ATP + nervonate | intracellular | 6.2.1.3 | MetaCyc_GJIA_140_MONOMER or MetaCyc_GJIA_597_MONOMER | -
MNXR2041_i | diphosphate(3-) + AMP + octanoyl-CoA(4-) <-> CoA + ATP + octanoate | intracellular | 6.2.1.2, 6.2.1.3 | - | -
MNXR64149_i | diphosphate(3-) + AMP + a straight chain 2,3,4-saturated fatty acyl CoA <-> CoA + ATP + a straight chain 2,3,4-saturated fatty acid | intracellular | 6.2.1.- | - | -
RXN66-480 | phytenate: C20H37O2 + ATP + CoA <-> phytenoyl-CoA: C41H68N7O17P3S + AMP + diphosphate(3-) | intracellular | - | MetaCyc_GJIA_140_MONOMER or MetaCyc_GJIA_597_MONOMER | -
RXN66-484 | pristanate + CoA + ATP <-> pristanoyl-CoA + diphosphate(3-) + AMP | intracellular | - | - | -
MNXR22341_i | diphosphate(3-) + AMP + 3-[(3aS,4S,7aS)-7a-methyl-1,5-dioxo-octahydro-1H-inden-4-yl]propanoyl-CoA <-> CoA + ATP + 9,17-dioxo-1,2,3,4,10,19-hexanorandrostan-5-oate | intracellular | 6.2.1.3 | MetaCyc_GJIA_140_MONOMER or MetaCyc_GJIA_597_MONOMER | -
MNXR62670_i | 2 H(+) + 3-oxocholest-4-en-26-oate + CoA + ATP <-> diphosphate(3-) + AMP + 3-oxocholest-4-en-26-oyl-CoA | intracellular | 6.2.1.3 | MetaCyc_GJIA_140_MONOMER or MetaCyc_GJIA_597_MONOMER | -
MNXR64146_i | diphosphate(3-) + AMP + a (R)-2-hydroxy straight chain 2,3,4-saturated fatty acyl CoA <-> CoA + ATP + a (R)-2-hydroxy straight chain 2,3,4-saturated fatty acid | intracellular | 6.2.1.- | - | -
MNXR14612_i | diphosphate(3-) + RNA <-> RNA + ribonucleoside triphosphate | intracellular | 2.7.7.48, 2.7.7.6 | MetaCyc_GJIA_386_MONOMER or MetaCyc_GJIA_387_MONOMER or MetaCyc_GJIA_508_MONOMER | -
MNXR17217_i | RNA + ribonucleoside diphosphate <-> RNA + phosphate | intracellular | 2.7.7.56, 2.7.7.8 | MetaCyc_GJIA_816_MONOMER or MetaCyc_GJIA_711_MONOMER | -
NTP:deoxycitidine 5'-phosphotransferase | 2 H(+) + dCMP(2-) + ribonucleoside diphosphate <-> ribonucleoside triphosphate + 2'-deoxycytidine | intracellular | 2.7.1.74 | MetaCyc_GJIA_238_MONOMER | -
ATP:nucleoside-diphosphate phosphotransferase | H(+) + ATP + ribonucleoside diphosphate <-> ribonucleoside triphosphate + ADP | intracellular | 2.7.4.6 | MetaCyc_GJIA_469_MONOMER | -
MNXR24844_i | ATP + a tRNA precursor + 2 CTP(3-) <-> 3 diphosphate(3-) + a tRNA containing a 3' CCA end | intracellular | 2.7.7.72 | MetaCyc_GJIA_711_MONOMER | -
MNXR24126_i | diphosphate(3-) + AMP + a tRNA 2-thiouridine34 + a [TusE sulfur carrier protein]-L-cysteine <-> a tRNA uridine34 + a [TusE sulfur carrier protein]-S-sulfanylcysteine + ATP | intracellular | - | MetaCyc_GJIA_688_MONOMER | -
MNXR24017_i | diphosphate(3-) + a carboxy-adenylated-[ThiS sulfur-carrier protein] <-> a ThiS sulfur-carrier protein + ATP | intracellular | 2.7.7.73 | - | -
MNXR24802_i | 2-iminoacetate + 1-deoxy-D-xylulose 5-phosphate(2-) + a thiocarboxy-adenylated-[ThiS-Protein] <-> a ThiS sulfur-carrier protein + 2 H2O + (R,Z)- 2-(2-carboxy-4-methylthiazol-5(2H)-ylidene)ethyl phosphate | intracellular | 2.8.1.10 | - | -
MNXR22215_i | 2 Fe(2+) + 2 dioxygen <-> 2 Fe(3+) + 2 superoxide | intracellular | - | - | -
superoxide:superoxide oxidoreductase | 2 H(+) + 2 superoxide <-> hydrogen peroxide + dioxygen | intracellular | 1.15.1.1 | MetaCyc_GJIA_153_MONOMER | -
MNXR24016_i | a ThiI sulfur-carrier protein + AMP + a thiocarboxy-adenylated-[ThiS-Protein] <-> a [ThiI sulfur-carrier protein]-S-sulfanylcysteine + a carboxy-adenylated-[ThiS sulfur-carrier protein] | intracellular | - | - | -
MNXR49832_i | L-cysteine zwitterion + a [ThiI sulfur-carrier protein]-L-cysteine <-> a [ThiI sulfur-carrier protein]-S-sulfanylcysteine + L-alanine zwitterion | intracellular | 2.8.1.7 | MetaCyc_GJIA_86_MONOMER | -
MNXR24160_i | L-cysteine zwitterion + an L-cysteine desulfurase <-> L-alanine zwitterion + an [L-cysteine desulfurase]-S-sulfanyl-L-cysteine | intracellular | 2.8.1.7 | MetaCyc_GJIA_86_MONOMER | -
MNXR49618_i | an L-cysteine desulfurase + S-sulfanyl-[acceptor] <-> an [L-cysteine desulfurase]-S-sulfanyl-L-cysteine + a sulfur acceptor | intracellular | - | MetaCyc_GJIA_86_MONOMER | -